# Nitrogen metabolism - Gordonia mangrovi
KEGG pathway gmg00910
Organism: Gordonia mangrovi (Prokaryotes > Bacteria > Actinomycetota > Gordonia)
Genes are placed on KEGG's reference pathway by orthology. The organism may not use every step.
Class: Metabolism > Energy metabolism

The biological process of the nitrogen cycle is a complex interplay among different microorganisms catalyzing different reactions, where nitrogen is found in various oxidation states ranging from +5 in nitrate to -3 in ammonia. The core nitrogen cycle involves four reduction pathways and two oxidation pathways. Nitrogen fixation is the process of reducing atmospheric molecular nitrogen to ammonia, a biologically useful reduced form incorporated into amino acids and other vital compounds. The ability of fixing atmospheric nitrogen by the nitrogenase enzyme complex is present in restricted prokaryotes (diazotrophs). The other reduction pathways are assimilatory nitrate reduction and dissimilatory nitrate reduction both for conversion to ammonia, and denitrification. Denitrification is a respiration in which nitrate or nitrite is reduced as a terminal electron acceptor under low oxygen or anoxic conditions, producing gaseous nitrogen compounds (N2, NO and N2O) to the atmosphere. The two oxidation pathways are nitrification and anaerobic ammonium oxidation (anammox). Nitrification is the oxidation of ammonia (NH3) with oxygen into nitrite followed by the oxidation of nitrite into nitrate. The first step is performed by ammonia-oxidizing microorganisms (e.g., Nitrosomonas and Nitrosococcus) and the second step by nitrite-oxidizing microorganisms (e.g., Nitrobacter). Anammox is a biochemical process of oxidizing ammonium (NH4+) into dinitrogen gas (N2) using nitrite as an electron acceptor. It occurs in the anammoxosome, a membrane bound compartment inside the cytoplasm, of anammox bacteria (e.g., Planctomycetes).

## Reactions
* Nitrite => Ammonia. Ammonia + 3 NAD+ + 2 H2O <=> Nitrite + 3 NADH + 3 H+ (R00787, EC 1.7.1.15, 1.7.1.4). Catalysed by nitrite reductase (NADH) large subunit: nirB (NWF22_02355); nitrite reductase (NADH) small subunit: nirD (NWF22_02350), NWF22_17760; nitrite reductase [NAD(P)H] large subunit: nirB (NWF22_17755).
* Nitrite => Ammonia. Ammonia + 3 NADP+ + 2 H2O <=> Nitrite + 3 NADPH + 3 H+ (R00789, EC 1.7.1.4). Catalysed by nitrite reductase [NAD(P)H] large subunit: nirB.
* Ammonia => L-Glutamine. ATP + L-Glutamate + Ammonia <=> ADP + Orthophosphate + L-Glutamine (R00253, EC 6.3.1.2). Catalysed by glutamine synthetase: glnA (NWF22_00440), glnA (NWF22_00470), NWF22_04060, NWF22_05490, glnT (NWF22_12140), NWF22_17280.
* L-Glutamate <=> Ammonia. L-Glutamate + NAD+ + H2O <=> 2-Oxoglutarate + Ammonia + NADH + H+ (R00243, EC 1.4.1.2, 1.4.1.3). Catalysed by glutamate dehydrogenase (NAD(P)+): NWF22_14445; glutamate dehydrogenase: NWF22_20200.
* L-Glutamate <=> Ammonia. L-Glutamate + NADP+ + H2O <=> 2-Oxoglutarate + Ammonia + NADPH + H+ (R00248, EC 1.4.1.13, 1.4.1.3). Catalysed by glutamate dehydrogenase (NAD(P)+): NWF22_14445; glutamate synthase (NADPH) large chain: gltB (NWF22_10540), gltB (NWF22_24225); glutamate synthase (NADPH) small chain: NWF22_10545, NWF22_24220.
* L-Glutamine => L-Glutamate. 2 L-Glutamate + NADP+ <=> L-Glutamine + 2-Oxoglutarate + NADPH + H+ (R00114, EC 1.4.1.13). Catalysed by glutamate synthase (NADPH) large chain: gltB; glutamate synthase (NADPH) small chain: NWF22_10545, NWF22_24220.
* CO2 => HCO3-. HCO3- + H+ <=> CO2 + H2O (R10092, EC 4.2.1.1). Catalysed by carbonic anhydrase: NWF22_06170.
* HCO3- + Cyanate => Carbamate. Cyanate + H+ + HCO3- <=> CO2 + Carbamate (R03546, EC 4.2.1.104). Catalysed by cyanate lyase: cynS (NWF22_01790).

## Other genes on the map
* NWF22_02360: NarK/NasA family nitrate transporter [K02575]
* NWF22_20115: NarK/NasA family nitrate transporter [K02575]
